1,3-propanediol biosynthesis (engineered) in Microchloropsis gaditana
Subsystem of 16bestgem Nannochloropsis gaditana, a genome-scale metabolic model of Microchloropsis gaditana. It holds 5 reactions and 25 genes.

- D-glucopyranose + ATP => D-glucopyranose 6-phosphate + ADP + H+ in the cytosol. glucokinase, encoded by (Naga_100119g19) or (Naga_100379g2) or (Naga_100170g2) or (Naga_100529g1) or (Naga_100082g23) or (Naga_100285g1).
- α-D-glucose 6-phosphate <=> β-D-fructofuranose 6-phosphate in the cytosol. glucose-6-phosphate isomerase, encoded by (Naga_100003g157) or (Naga_100305g6) or (Naga_100003g157 and Naga_100305g6).
- ATP + β-D-fructofuranose 6-phosphate => H+ + ADP + β-D-fructofuranose 1,6-bisphosphate in the cytosol. 6-phosphofructokinase, encoded by (Naga_100268g2) or (Naga_100138g9).
- β-D-fructofuranose 1,6-bisphosphate <=> D-glyceraldehyde 3-phosphate + glycerone phosphate in the cytosol. fructose-bisphosphate aldolase, encoded by (Naga_100154g7 and Naga_100119g3 and Naga_100049g16) or (Naga_100223g4) or (Naga_100052g15) or (Naga_100029g33) or (Naga_100241g5) or (Naga_100154g7) or (Naga_100002g41) or (Naga_100119g3 and Naga_100049g16) or (Naga_100008g57) or (Naga_100119g3) or (Naga_100049g16) or (Naga_100060g22).
- glycerone phosphate + NADH + H+ => NAD+ + sn-glycerol 3-phosphate in the cytosol. sn-Glycerol-3-phosphate:NAD+ 2-oxidoreductase, encoded by (Naga_101365g1) or (Naga_100042g20) or (Naga_100217g6) or (Naga_100001g197) or (Naga_100984g2) or (Naga_101365g1 and Naga_100217g6).